Pathway: Chloroalkane and chloroalkene degradation - Brevibacterium luteolum
KEGG pathway blut00625
Organism: Brevibacterium luteolum (Prokaryotes > Bacteria > Actinomycetota > Brevibacterium)
Projected from a reference pathway through KEGG orthologs, so not all of it need apply to this organism.
Class: Metabolism > Xenobiotics biodegradation and metabolism

[Reactions]
* Formaldehyde => Formate. Formaldehyde + NAD+ + H2O <=> Formate + NADH + H+ (R00604, EC 1.2.1.46). Catalysed by glutathione-independent formaldehyde dehydrogenase: EW640_06235.
* Chloroacetaldehyde => Chloroacetic acid. Chloroacetaldehyde + NAD+ + H2O <=> Chloroacetic acid + NADH + H+ (R05286, EC 1.2.1.3). Catalysed by aldehyde dehydrogenase (NAD+): EW640_07865, EW640_08635.
* trans-3-Chloro-2-propene-1-ol => trans-3-Chloroallyl aldehyde. trans-3-Chloro-2-propene-1-ol + NAD+ <=> trans-3-Chloroallyl aldehyde + NADH + H+ (R05233, EC 1.1.1.1). Catalysed by alcohol dehydrogenase, propanol-preferring: adhP (EW640_07915).
* trans-3-Chloroallyl aldehyde => trans-3-Chloroacrylic acid. trans-3-Chloroallyl aldehyde + H2O <=> trans-3-Chloroacrylic acid + 2 H+ (R05237, EC 1.2.1.3). Catalysed by aldehyde dehydrogenase (NAD+): EW640_07865, EW640_08635.
* cis-3-Chloro-2-propene-1-ol => cis-3-Chloroallyl aldehyde. cis-3-Chloro-2-propene-1-ol + NAD+ <=> cis-3-Chloroallyl aldehyde + NADH + H+ (R05234, EC 1.1.1.1). Catalysed by alcohol dehydrogenase, propanol-preferring: adhP.
* cis-3-Chloroallyl aldehyde => cis-3-Chloroacrylic acid. cis-3-Chloroallyl aldehyde + H2O <=> cis-3-Chloroacrylic acid + 2 H+ (R05238, EC 1.2.1.3). Catalysed by aldehyde dehydrogenase (NAD+): EW640_07865, EW640_08635.
